Amino acids and related molecules in Ignavibacterium album JCM 16511
Subsystem of EMBL GEMs Ignavibacterium album JCM 16511, a genome-scale metabolic model of Ignavibacterium album JCM 16511. It holds 9 reactions and 7 genes.
The model file names no subsystems; reactions are grouped by the subsystem or pathway that their identifiers have in BiGG, VMH, KEGG or MetaCyc, so a group may be only a fragment of its pathway.

1. Arginase, EC 3.5.3.1
   L-Arginine + H2O → Urea + L Ornithine  (cytosol)
   Genes: WP_041294244.1

2. Ornithine carbamoyltransferase, EC 2.1.3.3
   Carbamoyl phosphate + L Ornithine ⇌ L-Citrulline + H+ + Phosphate  (cytosol)
   Genes: WP_014561794.1

3. Imidazole glycerol 3 phosphate synthase, EC 2.4.2.-, 4.1.3.-, 4.3.2.
   L-Glutamine + 5-[(5-phospho-1-deoxyribulos-1-ylamino)methylideneamino]-1-(5-phosphoribosyl)imidazole-4-carboxamide → 5-Amino-1-(5-Phospho-D-ribosyl)imidazole-4-carboxamide + D-erythro-1-(Imidazol-4-yl)glycerol 3-phosphate + L-Glutamate + 2 H+  (cytosol)
   Genes: WP_014559325.1

4. Imidazolonepropionase, EC 3.5.2, 3.5.2.7
   H2O + 4-Imidazolone-5-propanoate → N-Formimidoyl-L-glutamate  (cytosol)
   Genes: WP_014560313.1

5. Phosphoribosyl AMP cyclohydrolase, EC 3.5.4.19
   H+ + H2O + 1-(5-Phosphoribosyl)-AMP → 1-(5-Phosphoribosyl)-5-[(5-phosphoribosylamino)methylideneamino]imidazole-4-carboxamide  (cytosol)
   Genes: WP_014559326.1

6. O succinylhomoserine lyase  methanethiol, EC 4.2.99.9
   O-Succinyl-L-homoserine + Methanethiol → H+ + L-Methionine + Succinate  (cytosol)

7. L methionine S oxide reductase  H2O2
   Hydrogen peroxide + L-Methionine → H2O + L Methionine S oxide  (cytosol)
   Genes: WP_014559076.1

8. L methionine S oxide reductase  trdrd, EC 1.8.4.13, 1.8.4.14
   Reduced thioredoxin + L Methionine S oxide → H2O + L-Methionine + Oxidized thioredoxin  (cytosol)
   Genes: WP_014559076.1

9. Tryptophanase  L cysteine, EC 4.4.1.1, 4.4.1.28, 4.4.1.8
   L-Cysteine + H2O → H+ + Hydrogen sulfide + Ammonium + Pyruvate  (cytosol)
   Genes: WP_014560994.1

Genes: WP_041294244.1, WP_014559325.1, WP_014560313.1, WP_014559076.1, WP_014561794.1, WP_014559326.1, WP_014560994.1